A KEGG organism pathway
Organism: Thiosulfatimonas sediminis (Prokaryotes > Bacteria > other Gammaproteobacteria > Thiosulfatimonas)
Genes are placed on KEGG's reference pathway by orthology. The organism may not use every step.

Reaction sequence 1
Step 1: Oxaloacetate + Acetyl-CoA <=> Citrate. Citrate + CoA <=> Acetyl-CoA + H2O + Oxaloacetate (R00351, EC 2.3.3.1, 2.3.3.5). Catalysed by citrate synthase: THMIRHAS_21800.
Step 2: Citrate <=> Isocitrate. Citrate <=> cis-Aconitate + H2O (R01325, EC 4.2.1.3). Catalysed by aconitate hydratase 2 / 2-methylisocitrate dehydratase: acnB (THMIRHAS_13860). Then: Isocitrate <=> cis-Aconitate + H2O (R01900, EC 4.2.1.3). Catalysed by aconitate hydratase 2 / 2-methylisocitrate dehydratase: acnB. Alternatively: Citrate <=> Isocitrate (R01324, EC 4.2.1.3). Catalysed by aconitate hydratase 2 / 2-methylisocitrate dehydratase: acnB.
Step 3: Isocitrate => 2-Oxoglutarate. Isocitrate + NADP+ <=> Oxalosuccinate + NADPH + H+ (R01899, EC 1.1.1.42). Catalysed by isocitrate dehydrogenase: THMIRHAS_14250. Then: Oxalosuccinate <=> 2-Oxoglutarate + CO2 (R00268, EC 1.1.1.42). Catalysed by isocitrate dehydrogenase: THMIRHAS_14250. Alternatively: Isocitrate + NADP+ <=> 2-Oxoglutarate + CO2 + NADPH + H+ (R00267, EC 1.1.1.42). Catalysed by isocitrate dehydrogenase: THMIRHAS_14250.

Reaction sequence 2
Step 1: Pyruvate + Thiamin diphosphate => 2-(alpha-Hydroxyethyl)thiamine diphosphate. Pyruvate + Thiamin diphosphate <=> 2-(alpha-Hydroxyethyl)thiamine diphosphate + CO2 (R00014, EC 1.2.4.1). Catalysed by pyruvate dehydrogenase E1 component: aceE (THMIRHAS_11450).
Step 2: 2-(alpha-Hydroxyethyl)thiamine diphosphate + Enzyme N6-(lipoyl)lysine <=> [Dihydrolipoyllysine-residue acetyltransferase] S-acetyldihydrolipoyllysine + Thiamin diphosphate (R03270, EC 1.2.4.1). Catalysed by pyruvate dehydrogenase E1 component: aceE.
Step 3: [Dihydrolipoyllysine-residue acetyltransferase] S-acetyldihydrolipoyllysine <=> Acetyl-CoA + Enzyme N6-(dihydrolipoyl)lysine. Acetyl-CoA + Enzyme N6-(dihydrolipoyl)lysine <=> CoA + [Dihydrolipoyllysine-residue acetyltransferase] S-acetyldihydrolipoyllysine (R02569, EC 2.3.1.12). Catalysed by pyruvate dehydrogenase E2 component (dihydrolipoyllysine-residue acetyltransferase): THMIRHAS_11460.
* Alternative to steps 1-3: Pyruvate => Acetyl-CoA. Pyruvate + CoA + NAD+ <=> Acetyl-CoA + CO2 + NADH + H+ (R00209, EC 1.2.1.104). Catalysed by pyruvate dehydrogenase E1 component: aceE; dihydrolipoyl dehydrogenase: THMIRHAS_08600, lpdA (THMIRHAS_11470); pyruvate dehydrogenase E2 component (dihydrolipoyllysine-residue acetyltransferase): THMIRHAS_11460.
Step 4: Enzyme N6-(dihydrolipoyl)lysine <=> Enzyme N6-(lipoyl)lysine. Enzyme N6-(dihydrolipoyl)lysine + NAD+ <=> Enzyme N6-(lipoyl)lysine + NADH + H+ (R07618, EC 1.8.1.4). Catalysed by dihydrolipoyl dehydrogenase: THMIRHAS_08600, lpdA.

Reaction sequence 3 (genes listed for only part of it)
Step 1: Acetyl-CoA + Oxaloacetate <=> Citrate. Reaction R00351 (THMIRHAS_21800), as in step 1 of reaction sequence 1.
Step 2: Citrate <=> Isocitrate. Reaction R01325 (acnB), as in step 2 of reaction sequence 1. Then: Reaction R01900 (acnB), as in step 2 of reaction sequence 1. Alternatively: Reaction R01324 (acnB), as in step 2 of reaction sequence 1.
Step 3: Isocitrate => 2-Oxoglutarate. Reaction R01899 (THMIRHAS_14250), as in step 3 of reaction sequence 1. Then: Reaction R00268 (THMIRHAS_14250), as in step 3 of reaction sequence 1. Alternatively: Reaction R00267 (THMIRHAS_14250), as in step 3 of reaction sequence 1.
Step 4: 2-Oxoglutarate + Enzyme N6-(lipoyl)lysine => [Dihydrolipoyllysine-residue succinyltransferase] S-succinyldihydrolipoyllysine. Reaction R00621 then R03316 or R01700. No gene is listed for this step.
Step 5: [Dihydrolipoyllysine-residue succinyltransferase] S-succinyldihydrolipoyllysine <=> Succinyl-CoA + Enzyme N6-(dihydrolipoyl)lysine. Reaction R02570. No gene is listed for this step.
Step 6: Enzyme N6-(dihydrolipoyl)lysine <=> Enzyme N6-(lipoyl)lysine. Reaction R07618 (THMIRHAS_08600, lpdA), as in step 4 of reaction sequence 2.
Step 7: Succinyl-CoA <=> Succinate. ATP + Succinate + CoA <=> ADP + Orthophosphate + Succinyl-CoA (R00405, EC 6.2.1.5). Catalysed by succinyl-CoA synthetase alpha subunit: sucD (THMIRHAS_11330); succinyl-CoA synthetase beta subunit: sucC (THMIRHAS_11320).
Step 8: Succinate <=> Fumarate. Quinone + Succinate <=> Hydroquinone + Fumarate (R02164, EC 1.3.5.1). Catalysed by succinate dehydrogenase flavoprotein subunit: sdhA (THMIRHAS_14130); succinate dehydrogenase iron-sulfur subunit: THMIRHAS_14140; succinate dehydrogenase cytochrome b subunit: THMIRHAS_14110; succinate dehydrogenase membrane anchor subunit: THMIRHAS_14120.
Step 9: Fumarate <=> (S)-Malate. (S)-Malate <=> Fumarate + H2O (R01082, EC 4.2.1.2). Catalysed by fumarate hydratase, class II: fumC (THMIRHAS_15590).
Step 10: (S)-Malate => Oxaloacetate. (S)-Malate + Quinone <=> Oxaloacetate + Hydroquinone (R00361, EC 1.1.5.4). Catalysed by malate dehydrogenase (quinone): mqo (THMIRHAS_03440).

Name of this pathway: Citrate cycle (TCA cycle) - Thiosulfatimonas sediminis
KEGG pathway tse00020
Class: Metabolism > Carbohydrate metabolism

Modules complete in this genome
* Citrate cycle, first carbon oxidation, oxaloacetate => 2-oxoglutarate (M00010)
* Pyruvate oxidation, pyruvate => acetyl-CoA (M00307)
